Organism: Oceanobacillus bengalensis. Proteins placed by automatic annotation (unreviewed entries).

Sub-pathway: 2-hydroxy-3-oxobutyl phosphate from D-ribulose 5-phosphate
Step 1 of 1: 3,4-dihydroxy-2-butanone-4-phosphate synthase (EC 4.1.99.12). Genes: ribB (D8M05_13380, A0A494YWL6)
  D-ribulose 5-phosphate = (2S)-2-hydroxy-3-oxobutyl phosphate + formate + H(+) [RHEA:18457]

Sub-pathway: 5-amino-6-(D-ribitylamino)uracil from GTP
Step 1 of 4: GTP cyclohydrolase II (EC 3.5.4.25). Genes: D8M05_15550 (A0A494YU47)
  GTP + 4 H2O = 2,5-diamino-6-hydroxy-4-(5-phosphoribosylamino)-pyrimidine + formate + 2 phosphate + 3 H(+) [RHEA:23704]
Step 2 of 4: diaminohydroxyphosphoribosylaminopyrimidine deaminase (EC 3.5.4.26); 5-amino-6-(5-phosphoribosylamino)uracil reductase (EC 1.1.1.193). Genes: ribD (D8M05_15555, A0A494YU73)
  2,5-diamino-6-hydroxy-4-(5-phosphoribosylamino)-pyrimidine + H2O + H(+) = 5-amino-6-(5-phospho-D-ribosylamino)uracil + NH4(+) [RHEA:21868]
  5-amino-6-(5-phospho-D-ribitylamino)uracil + NADP(+) = 5-amino-6-(5-phospho-D-ribosylamino)uracil + NADPH + H(+) [RHEA:17845]

Sub-pathway: riboflavin from 2-hydroxy-3-oxobutyl phosphate and 5-amino-6-(D-ribitylamino)uracil
Step 1 of 2: 6,7-dimethyl-8-ribityllumazine synthase (EC 2.5.1.78). Genes: ribH (D8M05_13375, A0A494YW82)
  (2S)-2-hydroxy-3-oxobutyl phosphate + 5-amino-6-(D-ribitylamino)uracil = 6,7-dimethyl-8-(1-D-ribityl)lumazine + phosphate + 2 H2O + H(+) [RHEA:26152]

Pathway: riboflavin biosynthesis (cofactor biosynthesis) in Oceanobacillus bengalensis.
